Roseitalea-porphyridii (paromita98/RECONSTRUCTION-OF-GENOME-SCALE-METABOLIC-MODEL): catechol degradation to 2-hydroxypentadienoate II
Organism: Roseitalea porphyridii
7 reactions and 5 genes.

1. Catechol:oxygen 2,3-oxidoreductase(decyclizing), EC 1.13.11.2
   O2 + Catechol => H+ + 2-Hydroxymuconic semialdehyde  (cytosol)

2. 2-Hydroxymuconate semialdehyde:NAD+ 6-oxidoreductase, EC 1.2.1.85
   H2O + NAD + 2-Hydroxymuconic semialdehyde <=> 2 H+ + NADH + 2-Hydroxymuconate  (cytosol)
   Genes: NZ_CP036532_1_1265319_1264015 or NZ_CP036532_1_2249264_2247795 or NZ_CP036532_1_3247791_3246301 or NZ_CP036532_1_3283739_3282312 or NZ_CP036532_1_577726_579150

3. 3-Methylcatechol:oxygen 2,3-oxidoreductase(decyclizing), EC 1.13.11.2
   O2 + 3-Methylcatechol => H+ + 2-Hydroxy-6-oxo-hept-2,4-dienoate  (cytosol)

4. 4-Methylcatechol:oxygen 2,3-oxidoreductase(decyclizing), EC 1.13.11.2
   O2 + 4-Methylcatechol => H+ + 2-Hydroxy-5-methyl-cis,cis-muconic semialdehyde  (cytosol)

5. rxn03704, EC 1.13.11.2
   O2 + 3-Vinylcatechol => H+ + 2-Hydroxy-6-oxoocta-2,4,7-trienoate  (cytosol)

6. rxn03706, EC 1.13.11.2
   O2 + 4-Chlorocatechol => H+ + 5-Chloro-2-hydroxymuconic semialdehyde  (cytosol)

7. 2,3-dihydroxybenzenesulfonate 2,3-dioxygenase, EC 1.13.11.2
   H2O + O2 + 3-Sulfocatechol => 2 H+ + Sulfite + 2-Hydroxymuconate  (cytosol)